# Virion - Human immunodeficiency virus - Xiphophorus maculatus (southern platyfish)
KEGG pathway xma03260
Organism: Xiphophorus maculatus (southern platyfish) (Eukaryotes > Animals > Fishes > other Teleostei)
The steps and any description are KEGG's general ones. This genome's genes are matched to them by orthology.
Class: Genetic Information Processing > Information processing in viruses

Genes:
* 102226943: C-C chemokine receptor type 2-like [K04180]
* cxcr4 (102217040): C-X-C chemokine receptor type 4 [K04189]
* 102230886: C-X-C chemokine receptor type 4-like [K04189]
* 102226965: uncharacterized protein LOC102226965 isoform X1 [K06454]
* 111608715: CD209 antigen-like protein E [K06563]
